A KEGG organism pathway
Organism: Pandoraea pnomenusa RB38 (Prokaryotes > Bacteria > Betaproteobacteria > Pandoraea)
Genes are placed on KEGG's reference pathway by orthology. The organism may not use every step.

Reactions
* Propenoyl-CoA <=> 3-Hydroxypropionyl-CoA. 3-Hydroxypropionyl-CoA <=> Propenoyl-CoA + H2O (R03045, EC 4.2.1.17). Catalysed by enoyl-CoA hydratase: DA70_18870.
* 3-Oxopropanoate => Acetyl-CoA. 3-Oxopropanoate + CoA + NAD+ <=> Acetyl-CoA + CO2 + NADH + H+ (R00705, EC 1.2.1.18, 1.2.1.27). Catalysed by malonate-semialdehyde dehydrogenase (acetylating) / methylmalonate-semialdehyde dehydrogenase: DA70_14855, DA70_16505, DA70_20090.
* 3-Oxopropanoate => Acetyl-CoA. 3-Oxopropanoate + CoA + NADP+ <=> Acetyl-CoA + CO2 + NADPH + H+ (R00706, EC 1.2.1.18). Catalysed by malonate-semialdehyde dehydrogenase (acetylating) / methylmalonate-semialdehyde dehydrogenase: DA70_14855, DA70_16505, DA70_20090.
* 3-Oxopropanoate <=> beta-Alanine. L-Alanine + 3-Oxopropanoate <=> Pyruvate + beta-Alanine (R00907, EC 2.6.1.18). Catalysed by beta-alanine--pyruvate transaminase: DA70_14860.
* beta-Alanine <=> 3-Oxopropanoate. beta-Alanine + 2-Oxoglutarate <=> 3-Oxopropanoate + L-Glutamate (R00908, EC 2.6.1.19). Catalysed by 4-aminobutyrate aminotransferase: DA70_09125.
* beta-Alanine => Pantothenate. ATP + (R)-Pantoate + beta-Alanine <=> AMP + Diphosphate + Pantothenate (R02473, EC 6.3.2.1). Catalysed by pantoate--beta-alanine ligase: DA70_10025.
* L-Aspartate => beta-Alanine. L-Aspartate <=> beta-Alanine + CO2 (R00489, EC 4.1.1.11). Catalysed by aspartate 1-decarboxylase: DA70_10030.
* Malonyl-CoA => Acetyl-CoA. Malonyl-CoA <=> Acetyl-CoA + CO2 (R00233, EC 4.1.1.9). Catalysed by malonyl-CoA decarboxylase: DA70_10280.
* 5,6-Dihydrouracil <=> 3-Ureidopropionate. 5,6-Dihydrouracil + H2O <=> 3-Ureidopropionate (R02269, EC 3.5.2.2). Catalysed by dihydropyrimidinase: DA70_08935, DA70_12550, DA70_22305.
* 3-Ureidopropionate <=> beta-Alanine. 3-Ureidopropionate + H2O <=> beta-Alanine + CO2 + Ammonia (R00905, EC 3.5.1.6). Catalysed by beta-ureidopropionase / N-carbamoyl-L-amino-acid hydrolase: DA70_01350, DA70_07845, DA70_13285, DA70_15765.
* 3-Aminopropanal => beta-Alanine. 3-Aminopropanal + NAD+ + H2O <=> beta-Alanine + NADH + H+ (R00904, EC 1.2.1.3). Catalysed by aldehyde dehydrogenase (NAD+): DA70_05010, DA70_09905, DA70_23920.
* 4-Aminobutyraldehyde => 4-Aminobutanoate. 4-Aminobutyraldehyde + NAD+ + H2O <=> 4-Aminobutanoate + NADH + H+ (R02549, EC 1.2.1.3). Catalysed by aldehyde dehydrogenase (NAD+): DA70_05010, DA70_09905, DA70_23920.

This pathway is beta-Alanine metabolism - Pandoraea pnomenusa RB38.
KEGG pathway ppno00410
Class: Metabolism > Metabolism of other amino acids
